(R)-pantothenate biosynthesis in Tuber melanosporum Mel28

Class: Cofactor biosynthesis. Proteins placed by automatic annotation (unreviewed entries).

Sub-pathway: (R)-pantoate from 3-methyl-2-oxobutanoate
Step 1 of 2: 3-methyl-2-oxobutanoate hydroxymethyltransferase (EC 2.1.2.11). Genes: GSTUM_00005069001 (D5G9T9), GSTUM_00000615001 (D5GC76)
  (6R)-5,10-methylene-5,6,7,8-tetrahydrofolate + 3-methyl-2-oxobutanoate + H2O = 2-dehydropantoate + (6S)-5,6,7,8-tetrahydrofolate [RHEA:11824]

Sub-pathway: (R)-pantothenate from (R)-pantoate and beta-alanine
Step 1 of 1: pantoate--beta-alanine ligase (AMP-forming) (EC 6.3.2.1). Genes: GSTUM_00008493001 (D5GIG8)
  (R)-pantoate + beta-alanine + ATP = (R)-pantothenate + AMP + diphosphate + H(+) [RHEA:10912]
